# Amino acid metabolism > degradation > arginine > urease accessory protein activities > urease accessory protein (ureG)

Organism: Panicum hallii
Source: MapMan bin assignment (PLAZA 5.0)

Genes assigned to this bin (1):
- Pahal.3G179500

Identifier: 4.2.1.3.3
Parent bin: Amino acid metabolism > degradation > arginine > urease accessory protein activities
